MapMan bin: RNA biosynthesis > RNA polymerase II-dependent transcription > transcription co-activation > SAGA complex > SPT recruitment module > assembly platform component TRA1
Species: Zea mays
Database: MapMan bin assignment (MapMan store resource 537)
Identifier: 15.3.4.3.3.1
Parent bin: RNA biosynthesis > RNA polymerase II-dependent transcription > transcription co-activation > SAGA complex > SPT recruitment module

Genes assigned to this bin (1):
- LOC100382790 (transformation/transcription domain-associated protein)
